Glycerophospholipid metabolism - Cutibacterium equinum
KEGG pathway cequ00564
Organism: Cutibacterium equinum (Prokaryotes > Bacteria > Actinomycetota > Cutibacterium)
Genes are placed on KEGG's reference pathway by orthology. The organism may not use every step.
Class: Metabolism > Lipid metabolism

Reactions
  Phosphatidate => CDP-diacylglycerol. CTP + Phosphatidate <=> Diphosphate + CDP-diacylglycerol (R01799, EC 2.7.7.41). Catalysed by phosphatidate cytidylyltransferase: O6R08_06890.
  1,2-Diacyl-sn-glycerol => Phosphatidate. ATP + 1,2-Diacyl-sn-glycerol <=> ADP + Phosphatidate (R02240, EC 2.7.1.107). Catalysed by diacylglycerol kinase (ATP): O6R08_06210.
  sn-Glycero-3-phosphocholine => sn-Glycerol 3-phosphate + Choline. sn-Glycero-3-phosphocholine + H2O <=> Choline + sn-Glycerol 3-phosphate (R01030, EC 3.1.4.46). Catalysed by glycerophosphoryl diester phosphodiesterase: O6R08_05485, O6R08_05545, O6R08_10415.
  1-Acyl-sn-glycerol 3-phosphate => Phosphatidate. Phosphatidate + CoA <=> 1-Acyl-sn-glycerol 3-phosphate + Acyl-CoA (R02241, EC 2.3.1.51). Catalysed by 1-acyl-sn-glycerol-3-phosphate acyltransferase: O6R08_03340, O6R08_10695, O6R08_06115.
  sn-Glycerol 3-phosphate <=> Glycerone phosphate. sn-Glycerol 3-phosphate + FAD <=> Glycerone phosphate + FADH2 (R00848, EC 1.1.5.3). Catalysed by glycerol-3-phosphate dehydrogenase: glpA (O6R08_10765); glycerol-3-phosphate dehydrogenase subunit B: glpB (O6R08_10760); glycerol-3-phosphate dehydrogenase subunit C: O6R08_10755.
  sn-Glycero-3-phosphoethanolamine => Ethanolamine + sn-Glycerol 3-phosphate. sn-Glycero-3-phosphoethanolamine + H2O <=> Ethanolamine + sn-Glycerol 3-phosphate (R01470, EC 3.1.4.46). Catalysed by glycerophosphoryl diester phosphodiesterase: O6R08_05485, O6R08_05545, O6R08_10415.
  CDP-diacylglycerol => Phosphatidylglycerophosphate. CDP-diacylglycerol + sn-Glycerol 3-phosphate <=> CMP + Phosphatidylglycerophosphate (R01801, EC 2.7.8.5). Catalysed by CDP-diacylglycerol---glycerol-3-phosphate 3-phosphatidyltransferase: pgsA (O6R08_04510).
  CDP-diacylglycerol + Phosphatidylglycerol => Cardiolipin. Phosphatidylglycerol + CDP-diacylglycerol <=> Cardiolipin + CMP (R02030, EC 2.7.8.41). Catalysed by cardiolipin synthase (CMP-forming): O6R08_04865.
  Phosphatidylglycerol => Cardiolipin. 2 Phosphatidylglycerol <=> Cardiolipin + Glycerol (R07390, EC 2.7.8.-). Catalysed by cardiolipin synthase A/B: O6R08_08005.
